# Aminobenzoate degradation - Desulfoglaeba alkanexedens
KEGG pathway dax00627
Organism: Desulfoglaeba alkanexedens (Prokaryotes > Bacteria > Thermodesulfobacteriota > Desulfoglaeba)
Genes are placed on KEGG's reference pathway by orthology. The organism may not use every step.
Class: Metabolism > Xenobiotics biodegradation and metabolism

Reactions
* Anthranilate => Anthraniloyl-CoA. ATP + Anthranilate + CoA <=> AMP + Diphosphate + Anthraniloyl-CoA (R00982, EC 6.2.1.32). Catalysed by 2-aminobenzoate-CoA ligase: FDQ92_13405.
* Benzoyl phosphate => Benzoate. Benzoyl phosphate + H2O <=> Benzoate + Orthophosphate (R01421, EC 3.6.1.7). Catalysed by acylphosphatase: FDQ92_08870.
* Phenol => 4-Hydroxybenzoate. 4-Hydroxybenzoate <=> Phenol + CO2 (R01238, EC 4.1.1.61). Catalysed by flavin prenyltransferase: FDQ92_08505.
